Protein translocation > endoplasmic reticulum > co-translational insertion system > SRP (signal recognition particle) complex > component SRP9
Musa acuminata, MapMan bin assignment (PLAZA 5.0)

Identifier: 23.3.1.1.3
Parent bin: Protein translocation > endoplasmic reticulum > co-translational insertion system > SRP (signal recognition particle) complex

Genes assigned to this bin (2):
- Ma05_g25500
- Ma06_g04120
